Ribosome - Agrobacterium rubi
KEGG pathway arui03010
Organism: Agrobacterium rubi (Prokaryotes > Bacteria > Alphaproteobacteria > Agrobacterium)
Genes are placed on KEGG's reference pathway by orthology. The organism may not use every step.
Class: Genetic Information Processing > Translation

Genes:
  G6M88_06275: 16S ribosomal RNA [K01977]
  G6M88_07800: 16S ribosomal RNA [K01977]
  G6M88_16740: 16S ribosomal RNA [K01977]
  G6M88_18695: 16S ribosomal RNA [K01977]
  G6M88_06260: 23S ribosomal RNA [K01980]
  G6M88_07815: 23S ribosomal RNA [K01980]
  G6M88_16725: 23S ribosomal RNA [K01980]
  G6M88_18710: 23S ribosomal RNA [K01980]
  rrf (G6M88_06255): 5S ribosomal RNA [K01985]
  rrf (G6M88_07820): 5S ribosomal RNA [K01985]
  rrf (G6M88_16720): 5S ribosomal RNA [K01985]
  rrf (G6M88_18715): 5S ribosomal RNA [K01985]
  rpsA (G6M88_18565): 30S ribosomal protein S1 [K02945]
  rpsB (G6M88_00250): 30S ribosomal protein S2 [K02967]
  rpsC (G6M88_13305): 30S ribosomal protein S3 [K02982]
  rpsD (G6M88_01440): 30S ribosomal protein S4 [K02986]
  rpsE (G6M88_13360): 30S ribosomal protein S5 [K02988]
  rpsF (G6M88_12780): 30S ribosomal protein S6 [K02990]
  rpsG (G6M88_13255): 30S ribosomal protein S7 [K02992]
  rpsH (G6M88_13345): 30S ribosomal protein S8 [K02994]
  rpsI (G6M88_13710): 30S ribosomal protein S9 [K02996]
  rpsJ (G6M88_13270): 30S ribosomal protein S10 [K02946]
  rpsK (G6M88_13390): 30S ribosomal protein S11 [K02948]
  G6M88_13250: 30S ribosomal protein S12 [K02950]
  rpsM (G6M88_13385): 30S ribosomal protein S13 [K02952]
  rpsN (G6M88_13340): 30S ribosomal protein S14 [K02954]
  rpsO (G6M88_08035): 30S ribosomal protein S15 [K02956]
  rpsP (G6M88_07155): 30S ribosomal protein S16 [K02959]
  rpsQ (G6M88_13320): 30S ribosomal protein S17 [K02961]
  rpsR (G6M88_12775): 30S ribosomal protein S18 [K02963]
  rpsS (G6M88_13295): 30S ribosomal protein S19 [K02965]
  rpsT (G6M88_08200): 30S ribosomal protein S20 [K02968]
  rpsU (G6M88_05535): 30S ribosomal protein S21 [K02970]
  rplA (G6M88_13205): 50S ribosomal protein L1 [K02863]
  rplB (G6M88_13290): 50S ribosomal protein L2 [K02886]
  rplC (G6M88_13275): 50S ribosomal protein L3 [K02906]
  rplD (G6M88_13280): 50S ribosomal protein L4 [K02926]
  rplE (G6M88_13335): 50S ribosomal protein L5 [K02931]
  rplF (G6M88_13350): 50S ribosomal protein L6 [K02933]
  rplI (G6M88_12765): 50S ribosomal protein L9 [K02939]
  rplJ (G6M88_13210): 50S ribosomal protein L10 [K02864]
  rplK (G6M88_13200): 50S ribosomal protein L11 [K02867]
  rplL (G6M88_13215): 50S ribosomal protein L7/L12 [K02935]
  rplM (G6M88_13715): 50S ribosomal protein L13 [K02871]
  rplN (G6M88_13325): 50S ribosomal protein L14 [K02874]
  G6M88_13370: 50S ribosomal protein L15 [K02876]
  rplP (G6M88_13310): 50S ribosomal protein L16 [K02878]
  rplQ (G6M88_13400): 50S ribosomal protein L17 [K02879]
  rplR (G6M88_13355): 50S ribosomal protein L18 [K02881]
  rplS (G6M88_07135): 50S ribosomal protein L19 [K02884]
  rplT (G6M88_08935): 50S ribosomal protein L20 [K02887]
  rplU (G6M88_06775): 50S ribosomal protein L21 [K02888]
  rplV (G6M88_13300): 50S ribosomal protein L22 [K02890]
  G6M88_13285: 50S ribosomal protein L23 [K02892]
  rplX (G6M88_13330): 50S ribosomal protein L24 [K02895]
  G6M88_03675: 50S ribosomal protein L25/general stress protein Ctc [K02897]
  rpmA (G6M88_06780): 50S ribosomal protein L27 [K02899]
  rpmB (G6M88_18215): 50S ribosomal protein L28 [K02902]
  rpmC (G6M88_13315): 50S ribosomal protein L29 [K02904]
  rpmD (G6M88_13365): 50S ribosomal protein L30 [K02907]
  rpmE (G6M88_05065): 50S ribosomal protein L31 [K02909]
  G6M88_07925: 50S ribosomal protein L32 [K02911]
  rpmG (G6M88_13975): 50S ribosomal protein L33 [K02913]
  rpmH (G6M88_09260): 50S ribosomal protein L34 [K02914]
  rpmI (G6M88_08930): 50S ribosomal protein L35 [K02916]
  rpmJ (G6M88_05140): 50S ribosomal protein L36 [K02919]
